MapMan bin: Coenzyme metabolism > chlorophyll metabolism > chlorophyll catabolism > 7-hydroxymethyl chlorophyll(ide) a reductase (HCAR)
Species: Setaria viridis
Database: MapMan bin assignment (PLAZA 5.0)
Identifier: 7.13.2.3
Parent bin: Coenzyme metabolism > chlorophyll metabolism > chlorophyll catabolism

Genes assigned to this bin (1):
- LOC117860328 (7-hydroxymethyl chlorophyll a reductase, chloroplastic)
